One subsystem of AGORA2 Bacteroides xylanisolvens ERR2230096, a genome-scale metabolic model of Bacteroides xylanisolvens ERR2230096, version 2.01: 21 reactions and 18 genes.

1. 5-deoxyadenosine nuclosidase
   5-Deoxyadenosine + H2O => 5-deoxyribose + Adenine  (cytosol)

2. acetylglutamate kinase, EC 2.7.2.8
   N-acetyl-L-glutamate(2-) + ATP => N-acetyl-L-gamma-glutamyl phosphate(3-) + ADP  (cytosol)
   Genes: ERR2230096.contigs.RAST.CDS.3585

3. N-acetylornithine carbamoyltransferase, EC 2.1.3.9
   N(2)-acetyl-L-ornithine + Carbamoyl phosphate => N-Acetyl-L-citrulline + phosphate  (cytosol)
   Genes: ERR2230096.contigs.RAST.CDS.2453

4. acetylornithine transaminase, EC 2.6.1.11
   N(2)-acetyl-L-ornithine + 2-Oxoglutarate <=> 2-acetamido-5-oxopentanoate + L-glutamate  (cytosol)
   Genes: ERR2230096.contigs.RAST.CDS.2420

5. glutamate 5-kinase, EC 2.7.2.11
   ATP + L-glutamate => ADP + L-Glutamate 5-phosphate  (cytosol)
   Genes: ERR2230096.contigs.RAST.CDS.2451

6. Glutamate-5-semialdehyde dehydrogenase, reversible, EC 1.2.1.41
   L-Glutamate 5-phosphate + H+ + NADPH <=> L-Glutamate 5-semialdehyde + NADP+ + phosphate  (cytosol)
   Genes: ERR2230096.contigs.RAST.CDS.2452

7. Adenosylmethionine Decarboxylase, EC 4.1.1.50
   S-Adenosyl-L-methionine + H+ => S-Adenosylmethioninamine + CO2  (cytosol)

8. amidase, EC 3.5.1.4
   4-Guanidinobutanamide + H2O => 4-Guanidinobutanoate + Ammonium  (cytosol)
   Genes: ERR2230096.contigs.RAST.CDS.680

9. amidase, EC 3.5.1.4
   H2O + 2-Phenylacetamide => Ammonium + phenylacetate  (cytosol)
   Genes: ERR2230096.contigs.RAST.CDS.680

10. amidase, EC 3.5.1.4
   Acetamide + H2O => Acetate + Ammonium  (cytosol)
   Genes: ERR2230096.contigs.RAST.CDS.680

11. amidase, EC 3.5.1.4
   Acrylamide + H2O => acrylate + Ammonium  (cytosol)
   Genes: ERR2230096.contigs.RAST.CDS.680

12. arginine decarboxylase, EC 4.1.1.19
   L-arginine + H+ => agmatinium(2+) + CO2  (cytosol)
   Genes: ERR2230096.contigs.RAST.CDS.3586

13. Agmantine deiminase, EC 3.5.3.12
   agmatinium(2+) + H2O => N-Carbamoylputrescine + Ammonium  (cytosol)
   Genes: ERR2230096.contigs.RAST.CDS.679

14. agmatinase, EC 3.5.3.11
   agmatinium(2+) + H2O => Putrescine + Urea  (cytosol)

15. L-Erythro-4-Hydroxyglutamate:2-Oxoglutarate Aminotransferase, EC 2.6.1.1
   2-Oxoglutarate + erythro-4-hydroxy-L-glutamate(1-) => 4-hydroxy-2-oxoglutarate(2-) + L-glutamate  (cytosol)
   Genes: ERR2230096.contigs.RAST.CDS.3473 or ERR2230096.contigs.RAST.CDS.2827 or ERR2230096.contigs.RAST.CDS.4642 or ERR2230096.contigs.RAST.CDS.2790 or ERR2230096.contigs.RAST.CDS.5193

16. 2-dehydro-3-deoxy-phosphogluconate aldolase, EC 4.1.2.14
   4-hydroxy-2-oxoglutarate(2-) <=> glyoxylate + Pyruvate  (cytosol)
   Genes: ERR2230096.contigs.RAST.CDS.4518 and ERR2230096.contigs.RAST.CDS.4518

17. methylthioadenosine nucleosidase, EC 3.2.2.16
   5-Methylthioadenosine + H2O => 5-Methylthio-D-ribose + Adenine  (cytosol)
   Genes: ERR2230096.contigs.RAST.CDS.2575 and ERR2230096.contigs.RAST.CDS.2575

18. L-ProlineNADP+ 5-oxidoreductase, EC 1.5.1.2
   NADP+ + L-proline <=> 1-Pyrroline-5-carboxylate + 2 H+ + NADPH  (cytosol)
   Genes: ERR2230096.contigs.RAST.CDS.1086 or ERR2230096.contigs.RAST.CDS.2421

19. L-ProlineNAD+ 5-Oxidoreductase, EC 1.5.1.2, 1.5.99.8
   NAD+ + L-proline => 1-Pyrroline-5-carboxylate + 2 H+ + NADH  (cytosol)
   Genes: ERR2230096.contigs.RAST.CDS.1086 or ERR2230096.contigs.RAST.CDS.2421

20. Spermidine acetyltransferase, EC 2.3.1.57
   Acetyl-CoA + Spermidine => N(1)-acetylspermidinium(2+) + CoA + H+  (cytosol)
   Genes: ERR2230096.contigs.RAST.CDS.3471

21. Spermidine acetyltransferase (N8), EC 2.3.1.57, 2.6.1.29
   Acetyl-CoA + Spermidine => CoA + H+ + N(8)-acetylspermidinium(2+)  (cytosol)
   Genes: ERR2230096.contigs.RAST.CDS.3471

Genes: ERR2230096.contigs.RAST.CDS.3585, ERR2230096.contigs.RAST.CDS.2453, ERR2230096.contigs.RAST.CDS.2420, ERR2230096.contigs.RAST.CDS.679, ERR2230096.contigs.RAST.CDS.680, ERR2230096.contigs.RAST.CDS.3586, ERR2230096.contigs.RAST.CDS.4518, ERR2230096.contigs.RAST.CDS.3473, ERR2230096.contigs.RAST.CDS.2827, ERR2230096.contigs.RAST.CDS.4642, ERR2230096.contigs.RAST.CDS.2790, ERR2230096.contigs.RAST.CDS.5193, ERR2230096.contigs.RAST.CDS.2452, ERR2230096.contigs.RAST.CDS.2451, ERR2230096.contigs.RAST.CDS.2575, ERR2230096.contigs.RAST.CDS.1086, ERR2230096.contigs.RAST.CDS.2421, ERR2230096.contigs.RAST.CDS.3471

Subsystem: Arginine and proline metabolism